Arginine and proline metabolism in Lactobacillus oeni DSM 19972
Subsystem of EMBL GEMs Lactobacillus oeni DSM 19972, a genome-scale metabolic model of Lactobacillus oeni DSM 19972. It holds 25 reactions and 17 genes.
The model file names no subsystems; reactions are grouped by the subsystem or pathway that their identifiers have in BiGG, VMH, KEGG or MetaCyc, so a group may be only a fragment of its pathway.

1. Acetylornithine transaminase (ACOTA), EC 2.6.1.11
   N2-Acetyl-L-ornithine + 2-Oxoglutarate ⇌ N-Acetyl-L-glutamate 5-semialdehyde + L-Glutamate  (cytosol)
   Genes: WP_057895772.1

2. N-acetyl-g-glutamyl-phosphate reductase (AGPR), EC 1.2.1.38
   N-Acetyl-L-glutamate 5-semialdehyde + Nicotinamide adenine dinucleotide phosphate + Phosphate ⇌ N-Acetyl-L-glutamyl 5-phosphate + H+ + Nicotinamide adenine dinucleotide phosphate - reduced  (cytosol)
   Genes: WP_057895769.1

3. N-acetylglutamate synthase (ACGS), EC 2.3.1.1
   Acetyl-CoA + L-Glutamate → N-Acetyl-L-glutamate + Coenzyme A + H+  (cytosol)
   Genes: WP_057895770.1

4. Acetylglutamate kinase (ACGK), EC 2.7.2.8
   N-Acetyl-L-glutamate + ATP → N-Acetyl-L-glutamyl 5-phosphate + ADP  (cytosol)
   Genes: WP_057895771.1

5. Glutamate 5-kinase (GLU5K), EC 2.7.2.11
   ATP + L-Glutamate → ADP + L-Glutamate 5-phosphate  (cytosol)
   Genes: WP_057895425.1

6. Glutamate-5-semialdehyde dehydrogenase (G5SD), EC 1.2.1.41
   L-Glutamate 5-phosphate + H+ + Nicotinamide adenine dinucleotide phosphate - reduced → L-Glutamate 5-semialdehyde + Nicotinamide adenine dinucleotide phosphate + Phosphate  (cytosol)
   Genes: WP_057895424.1

7. L-glutamate 5-semialdehyde dehydratase (spontaneous) (G5SADs)
   L-Glutamate 5-semialdehyde → 1-Pyrroline-5-carboxylate + H+ + H2O  (cytosol)
   Genes: none (spontaneous)

8. Pyrroline-5-carboxylate reductase (P5CR), EC 1.5.1.2
   1-Pyrroline-5-carboxylate + 2 H+ + Nicotinamide adenine dinucleotide phosphate - reduced → Nicotinamide adenine dinucleotide phosphate + L-Proline  (cytosol)
   Genes: WP_057896843.1

9. Adenosylmethionine decarboxylase (ADMDC), EC 4.1.1.50
   S-Adenosyl-L-methionine + H+ → S-Adenosylmethioninamine + CO2  (cytosol)

10. Spermidine synthase (SPMS), EC 2.5.1.16
   S-Adenosylmethioninamine + Putrescine → 5-Methylthioadenosine + H+ + Spermidine  (cytosol)

11. 5  methylthioadenosine phosphorylase (MTAP), EC 2.4.2.28
   5-Methylthioadenosine + Phosphate → Adenine + 5-Methylthio-5-deoxy-D-ribose 1-phosphate  (cytosol)

12. 5-methylthioribose-1-phosphate isomerase (MTRI), EC 5.3.1.23
   5-Methylthio-5-deoxy-D-ribose 1-phosphate ⇌ 5-Methylthio-5-deoxy-D-ribulose 1-phosphate  (cytosol)

13. 5-Methylthio-5-deoxy-D-ribulose 1-phosphate dehydratase (MDRPD), EC 4.2.1.109
   5-Methylthio-5-deoxy-D-ribulose 1-phosphate → H2O + 2,3-diketo-5-methylthio-1-phosphopentane  (cytosol)

14. 2,3-diketo-5-methylthio-1-phosphopentane degradation reaction (DKMPPD3)
   3 H2O + 2 Nicotinamide adenine dinucleotide + 2,3-diketo-5-methylthio-1-phosphopentane → Formate + 4 H+ + 2 Nicotinamide adenine dinucleotide - reduced + Phosphate + 2-keto-4-methylthiobutyrate  (cytosol)

15. Carbamoyl-phosphate synthase (glutamine-hydrolysing) (CBPS), EC 6.3.5.5
   2 ATP + L-Glutamine + H2O + Bicarbonate → 2 ADP + Carbamoyl phosphate + L-Glutamate + 2 H+ + Phosphate  (cytosol)
   Genes: WP_057896552.1 and WP_057896553.1

16. Ornithine carbamoyltransferase (OCBT), EC 2.1.3.3
   Carbamoyl phosphate + Ornithine ⇌ L-Citrulline + H+ + Phosphate  (cytosol)
   Genes: WP_057895773.1

17. Argininosuccinate synthase (ARGSS), EC 6.3.4.5
   L-Aspartate + ATP + L-Citrulline → AMP + N(omega)-(L-Arginino)succinate + H+ + Diphosphate  (cytosol)
   Genes: WP_057895239.1

18. Argininosuccinate lyase (ARGSL), EC 4.3.2.1
   N(omega)-(L-Arginino)succinate ⇌ L-Arginine + Fumarate  (cytosol)
   Genes: WP_057895238.1

19. Ornithine cyclodeaminase (ORNCD), EC 4.3.1.12
   Ornithine → Ammonium + L-Proline  (cytosol)
   Genes: WP_057895553.1

20. Ornithine Decarboxylase (ORNDC), EC 4.1.1.17
   H+ + Ornithine → CO2 + Putrescine  (cytosol)
   Genes: WP_057896393.1

21. Putrescine Transaminase (PTRCTA), EC 2.6.1.82
   2-Oxoglutarate + Putrescine → 4-Aminobutanal + L-Glutamate  (cytosol)
   Genes: WP_057895541.1

22. Aminobutyraldehyde dehydrogenase (ABUTD), EC 1.2.1.3
   4-Aminobutanal + H2O + Nicotinamide adenine dinucleotide → 4-Aminobutanoate + 2 H+ + Nicotinamide adenine dinucleotide - reduced  (cytosol)

23. 4-aminobutyrate transaminase (ABTA), EC 2.6.1.19
   4-Aminobutanoate + 2-Oxoglutarate → L-Glutamate + Succinic semialdehyde  (cytosol)
   Genes: WP_057895541.1 or WP_057896408.1

24. Succinate-semialdehyde dehydrogenase (NAD) (SSALx), EC 1.2.1.24
   H2O + Nicotinamide adenine dinucleotide + Succinic semialdehyde → 2 H+ + Nicotinamide adenine dinucleotide - reduced + Succinate  (cytosol)
   Genes: WP_057895478.1

25. Succinate-semialdehyde dehydrogenase (NADP) (SSALy), EC 1.2.1.79
   H2O + Nicotinamide adenine dinucleotide phosphate + Succinic semialdehyde → 2 H+ + Nicotinamide adenine dinucleotide phosphate - reduced + Succinate  (cytosol)
   Genes: WP_057895478.1

Genes: WP_057895541.1, WP_057896408.1, WP_057895771.1, WP_057895770.1, WP_057895772.1, WP_057895769.1, WP_057895238.1, WP_057895239.1, WP_057896552.1, WP_057896553.1, WP_057895424.1, WP_057895425.1, WP_057895773.1, WP_057895553.1, WP_057896393.1, WP_057896843.1, WP_057895478.1